Chromatin organisation > post-translational histone modification > histone deacetylation > HD1 histone deacetylase family > class-I histone deacetylase activities > SNL-HDA19 histone deacetylase complex > associated component SAP30
Aegilops tauschii, MapMan bin assignment (PLAZA 5.0)

Identifier: 12.3.2.1.1.2.4
Parent bin: Chromatin organisation > post-translational histone modification > histone deacetylation > HD1 histone deacetylase family > class-I histone deacetylase activities > SNL-HDA19 histone deacetylase complex

Genes assigned to this bin (1):
- AET0Gv20006900
